2-deoxy-D-ribose 1-phosphate degradation in Alternaria atra

Class: Carbohydrate degradation. Proteins placed by automatic annotation (unreviewed entries).

Sub-pathway: D-glyceraldehyde 3-phosphate and acetaldehyde from 2-deoxy-alpha-D-ribose 1-phosphate
Step 2 of 2: deoxyribose-phosphate aldolase (EC 4.1.2.4). Genes: ALTATR162_LOCUS9046 (A0A8J2N2U9)
  2-deoxy-D-ribose 5-phosphate = D-glyceraldehyde 3-phosphate + acetaldehyde [RHEA:12821]
